One subsystem of EMBL GEMs Aerococcus sanguinicola CCUG43001, a genome-scale metabolic model of Aerococcus sanguinicola CCUG43001: 55 reactions and 39 genes.
The model file names no subsystems; reactions are grouped by the subsystem or pathway that their identifiers have in BiGG, VMH, KEGG or MetaCyc, so a group may be only a fragment of its pathway.

1. 2hh24dd hydratase
   H2O + 2-Hydroxyhepta-2-4-dienedioate => 2,4-Dihydroxyhept-2-enedioate  (cytosol)
   Genes: AWM72_RS08815

2. 2,4-dihydroxyhept-2-ene-1,7-dioic acid aldolase, EC 4.1.2.52
   2,4-Dihydroxyhept-2-enedioate => Pyruvate + Succinic semialdehyde  (cytosol)

3. 5-dehydro-D-gluconate reductase, EC 1.1.1.69
   5-Dehydro-D-gluconate + H+ + Nicotinamide adenine dinucleotide phosphate - reduced <=> D-Gluconate + Nicotinamide adenine dinucleotide phosphate  (cytosol)
   Genes: AWM72_RS02230

4. Adenosine hydrolase, EC 3.2.2.8
   Adenosine + H2O => Adenine + D-Ribose  (cytosol)
   Genes: rihC

5. Ribokinase, EC 2.7.1.15
   ATP + D-Ribose => ADP + H+ + Alpha-D-Ribose 5-phosphate  (cytosol)
   Genes: AWM72_RS04920 or rbsK

6. Ribose 5-phosphate phosphatase
   H2O + Alpha-D-Ribose 5-phosphate => Phosphate + D-Ribose  (cytosol)
   Genes: AWM72_RS04190

7. Alcohol dehydrogenase (glycerol), EC 1.1.1.72
   D-Glyceraldehyde + H+ + Nicotinamide adenine dinucleotide - reduced <=> Glycerol + Nicotinamide adenine dinucleotide  (cytosol)
   Genes: AWM72_RS03030

8. Glycerol dehydrogenase, EC 1.1.1.6
   Glycerol + Nicotinamide adenine dinucleotide => Dihydroxyacetone + H+ + Nicotinamide adenine dinucleotide - reduced  (cytosol)
   Genes: AWM72_RS00185

9. Glycerol kinase, EC 2.7.1.30
   ATP + Glycerol => ADP + Glycerol 3-phosphate + H+  (cytosol)
   Genes: glpK

10. Glycerol-3-phosphate dehydrogenase (NADP), EC 1.1.1.94
   Glycerol 3-phosphate + Nicotinamide adenine dinucleotide phosphate <=> Dihydroxyacetone phosphate + H+ + Nicotinamide adenine dinucleotide phosphate - reduced  (cytosol)
   Genes: AWM72_RS05760

11. Tagatose-bisphosphate aldolase, EC 4.1.2.40
   D-Tagatose 1,6-biphosphate <=> Dihydroxyacetone phosphate + Glyceraldehyde 3-phosphate  (cytosol)

12. Glycerol-3-phosphatase, EC 3.1.3.21
   Glycerol 3-phosphate + H2O => Glycerol + Phosphate  (cytosol)
   Genes: AWM72_RS04190

13. N-acetyl-D-mannosamine kinase, EC 2.7.1.60
   N-Acetyl-D-mannosamine + ATP => N-Acetyl-D-mannosamine 6-phosphate + ADP + H+  (cytosol)
   Genes: hprK

14. N-acetylmannosamine 6-phosphate epimerase, EC 5.1.3.9
   N-Acetyl-D-mannosamine 6-phosphate <=> N-Acetyl-D-glucosamine 6-phosphate  (cytosol)

15. L-fucose isomerase, EC 5.3.1.3
   D Arabinose <=> D-Ribulose  (cytosol)
   Genes: mutS

16. Arginine deiminase, EC 3.5.3.6
   L-Arginine + H2O => L-Citrulline + Ammonium  (cytosol)
   Genes: arcA

17. Cytidine hydrolase, EC 3.2.2.8
   Cytidine + H2O => Cytosine + D-Ribose  (cytosol)
   Genes: rihC or AWM72_RS02910 or AWM72_RS03550

18. Deoxyribokinase, EC 2.7.1.15
   ATP + Deoxyribose => 2-Deoxy-D-ribose 5-phosphate + ADP + H+  (cytosol)
   Genes: AWM72_RS04920 or rbsK

19. Deoxyribose-phosphate aldolase, EC 4.1.2.4
   2-Deoxy-D-ribose 5-phosphate => Acetaldehyde + Glyceraldehyde 3-phosphate  (cytosol)

20. Beta-fructofuranosidase, EC 3.2.1.26
   H2O + Sucrose 6-phosphate => D-Fructose + D-Glucose 6-phosphate  (cytosol)
   Genes: AWM72_RS03610

21. Hexokinase (D-fructose:ATP), EC 2.7.1.4
   ATP + D-Fructose => ADP + D-Fructose 6-phosphate + H+  (cytosol)
   Genes: AWM72_RS03620

22. D-fructose 6-phosphate phosphatase
   D-Fructose 6-phosphate + H2O => D-Fructose + Phosphate  (cytosol)
   Genes: AWM72_RS04190

23. Mannose-6-phosphate isomerase, EC 5.3.1.8
   D-Mannose 6-phosphate <=> D-Fructose 6-phosphate  (cytosol)
   Genes: manA

24. Phosphoglucomutase, EC 5.4.2.5
   D-Glucose 1-phosphate <=> D-Glucose 6-phosphate  (cytosol)
   Genes: glmM

25. Alpha,alpha-trehalose-phosphate synthase (UDP-forming), EC 2.4.1.15
   D-Glucose 6-phosphate + UDPglucose => H+ + Alpha,alpha'-Trehalose 6-phosphate + UDP  (cytosol)

26. Trehalose-6-phosphate hydrolase, EC 3.2.1.93
   H2O + Alpha,alpha'-Trehalose 6-phosphate => D-Glucose 6-phosphate + D-Glucose  (cytosol)
   Genes: treC

27. Fructose-1-phosphate kinase, EC 2.7.1.56
   ATP + D-Fructose 1-phosphate => ADP + D-Fructose 1,6-bisphosphate + H+  (cytosol)
   Genes: pfkB

28. Glucosamine-6-phosphate deaminase, EC 3.5.99.6
   D-Glucosamine 6-phosphate + H2O => D-Fructose 6-phosphate + Ammonium  (cytosol)
   Genes: AWM72_RS07395

29. Galactitol-1-phosphate dehydrogenase, EC 1.1.1.251, 1.1.1.
   Galactitol 1-phosphate + Nicotinamide adenine dinucleotide <=> H+ + Nicotinamide adenine dinucleotide - reduced + D-Tagatose 6-phosphate  (cytosol)

30. Phosphofructokinase, EC 2.7.1.56
   ATP + D-Tagatose 6-phosphate => ADP + H+ + D-Tagatose 1,6-biphosphate  (cytosol)
   Genes: WP_083272399.1

31. Glucuronate isomerase (D-glucuronate), EC 5.3.1.12
   D-Glucuronate <=> D-Fructuronate  (cytosol)
   Genes: uxaC

32. Mannonate oxidoreductase, EC 1.1.1.57
   D-Mannonate + Nicotinamide adenine dinucleotide <=> D-Fructuronate + H+ + Nicotinamide adenine dinucleotide - reduced  (cytosol)

33. Glucuronate isomerase (D-galacturonate), EC 5.3.1.12
   D-Galacturonate <=> D-Tagaturonate  (cytosol)
   Genes: uxaC

34. Hydroxypyruvate reductase (NADH), EC 1.1.1.81
   H+ + Hydroxypyruvate + Nicotinamide adenine dinucleotide - reduced => (R)-Glycerate + Nicotinamide adenine dinucleotide  (cytosol)
   Genes: AWM72_RS06705

35. Ketoinositol reductase
   Myo-Inositol + Nicotinamide adenine dinucleotide phosphate <=> H+ + Nicotinamide adenine dinucleotide phosphate - reduced + 2-Inosose  (cytosol)
   Genes: AWM72_RS09025

36. B-galactosidase, EC 3.2.1.23
   H2O + Lactose => D-Galactose + D-Glucose  (periplasm)
   Genes: WP_083272407.1

37. Lactaldehyde dehydrogenase, EC 1.2.1.22
   H2O + L-Lactaldehyde + Nicotinamide adenine dinucleotide => 2 H+ + L-Lactate + Nicotinamide adenine dinucleotide - reduced  (cytosol)
   Genes: AWM72_RS03030

38. D-mannonate hydrolyase, EC 4.2.1.8
   D-Mannonate => 2-Dehydro-3-deoxy-D-gluconate + H2O  (cytosol)
   Genes: uxuA

39. 2-dehydro-3-deoxygluconokinase, EC 2.7.1.45
   2-Dehydro-3-deoxy-D-gluconate + ATP => 2-Dehydro-3-deoxy-D-gluconate 6-phosphate + ADP + H+  (cytosol)
   Genes: AWM72_RS02215

40. Phosphomannomutase, EC 5.4.2.8
   D-Mannose 1-phosphate <=> D-Mannose 6-phosphate  (cytosol)
   Genes: AWM72_RS05805

41. Mannose 6-phosphate phosphatase
   H2O + D-Mannose 6-phosphate => D-Mannose + Phosphate  (cytosol)
   Genes: AWM72_RS01075 or AWM72_RS04190

42. Hexokinase (D-mannose:ATP), EC 2.7.1.7
   ATP + D-Mannose => ADP + H+ + D-Mannose 6-phosphate  (cytosol)

43. Phosphate acetyltransferase, EC 2.3.1.8
   Phosphate + Propanoyl-CoA => Coenzyme A + Propanoyl phosphate  (cytosol)
   Genes: pta

44. Propionate kinase, EC 2.7.2.15
   ADP + Propanoyl phosphate <=> ATP + Propionate (n-C3:0)  (cytosol)
   Genes: AWM72_RS00810

45. Sucrose hydrolyzing enzyme, EC 3.2.1.48
   H2O + Sucrose => D-Fructose + D-Glucose  (cytosol)
   Genes: AWM72_RS03610

46. UDPglucose 4-epimerase, EC 5.1.3.2
   UDPglucose <=> UDPgalactose  (cytosol)
   Genes: galE or AWM72_RS06970 or AWM72_RS06980 or AWM72_RS06990

47. Uridine hydrolase, EC 3.2.2.3
   H2O + Uridine => D-Ribose + Uracil  (cytosol)
   Genes: rihC or AWM72_RS02910 or AWM72_RS03550

48. Amylomaltase (maltotriose), EC 2.4.1.25
   Maltose + Maltotriose => D-Glucose + Maltotetraose  (cytosol)
   Genes: malQ

49. Amylomaltase (maltotetraose), EC 2.4.1.25
   Maltose + Maltotetraose => D-Glucose + Maltopentaose  (cytosol)
   Genes: malQ

50. Amylomaltase (maltopentaose), EC 2.4.1.25
   Maltose + Maltopentaose => D-Glucose + Maltohexaose  (cytosol)
   Genes: malQ

51. Amylomaltase (maltohexaose), EC 2.4.1.25
   Maltose + Maltohexaose => D-Glucose + Maltoheptaose  (cytosol)
   Genes: malQ

52. Maltodextrin phosphorylase (maltoheptaose), EC 2.4.1.1
   Maltoheptaose + Phosphate <=> D-Glucose 1-phosphate + Maltohexaose  (cytosol)
   Genes: AWM72_RS05530

53. Maltodextrin phosphorylase (maltopentaose), EC 2.4.1.1
   Maltopentaose + Phosphate <=> D-Glucose 1-phosphate + Maltotetraose  (cytosol)
   Genes: AWM72_RS05530

54. Maltodextrin phosphorylase (maltohexaose), EC 2.4.1.1
   Maltohexaose + Phosphate <=> D-Glucose 1-phosphate + Maltopentaose  (cytosol)
   Genes: AWM72_RS05530

55. Maltodextrin glucosidase (maltotetraose)
   H2O + Maltotetraose => D-Glucose + Maltotriose  (cytosol)

Genes: AWM72_RS08815, AWM72_RS02230, rihC, AWM72_RS03030, malQ, hprK, mutS, arcA, AWM72_RS02910, AWM72_RS03550, AWM72_RS02215, AWM72_RS04920, rbsK, AWM72_RS04190, AWM72_RS03610, pfkB, AWM72_RS05760, AWM72_RS07395, AWM72_RS00185, glpK, uxaC, AWM72_RS03620, AWM72_RS06705, AWM72_RS09025, WP_083272407.1, manA, AWM72_RS05530, AWM72_RS01075, uxuA, WP_083272399.1, glmM, AWM72_RS05805, AWM72_RS00810, pta, treC, galE, AWM72_RS06970, AWM72_RS06980, AWM72_RS06990

Subsystem: Alternate Carbon Metabolism